CDP-diacylglycerol biosynthesis in Mergibacter septicus

Class: Phospholipid metabolism. Proteins placed by automatic annotation (unreviewed entries).

Sub-pathway: CDP-diacylglycerol from sn-glycerol 3-phosphate
Step 1 of 3: glycerol-3-phosphate 1-O-acyltransferase (EC 2.3.1.15). Genes: plsB (CEP48_07465, A0A8E3MHI6)
  sn-glycerol 3-phosphate + an acyl-CoA = a 1-acyl-sn-glycero-3-phosphate + CoA [RHEA:15325]
Step 2 of 3: 1-acylglycerol-3-phosphate O-acyltransferase (EC 2.3.1.51). Genes: CEP48_07360 (A0A8D4IY66)
  a 1-acyl-sn-glycero-3-phosphate + an acyl-CoA = a 1,2-diacyl-sn-glycero-3-phosphate + CoA [RHEA:19709]
Step 3 of 3: phosphatidate cytidylyltransferase (EC 2.7.7.41). Genes: CEP48_06465 (A0A8E3MDN3)
  a 1,2-diacyl-sn-glycero-3-phosphate + CTP + H(+) = a CDP-1,2-diacyl-sn-glycerol + diphosphate [RHEA:16229]
